RNA biosynthesis > organelle machinery > RNA polymerase activities > plastid-encoded RNA polymerase (PEP) complex > regulatory co-factor components > component TAC18
Tarenaya hassleriana, MapMan bin assignment (PLAZA 5.0)

Identifier: 15.6.1.2.3.8
Parent bin: RNA biosynthesis > organelle machinery > RNA polymerase activities > plastid-encoded RNA polymerase (PEP) complex > regulatory co-factor components

Genes assigned to this bin (1):
- THA.LOC104826139
